AMP biosynthesis via de novo pathway in Paenibacillus kribbensis

Class: Purine metabolism. Proteins placed by automatic annotation (unreviewed entries).

Sub-pathway: AMP from IMP
Step 1 of 2: adenylosuccinate synthase (EC 6.3.4.4). Genes: purA (B4V02_25405, A0A222WVG4)
  IMP + L-aspartate + GTP = N(6)-(1,2-dicarboxyethyl)-AMP + GDP + phosphate + 2 H(+) [RHEA:15753]
Step 2 of 2: adenylosuccinate lyase (EC 4.3.2.2). Genes: B4V02_21255 (A0A222WTJ5)
  (2S)-2-[5-amino-1-(5-phospho-beta-D-ribosyl)imidazole-4-carboxamido]succinate = 5-amino-1-(5-phospho-beta-D-ribosyl)imidazole-4-carboxamide + fumarate [RHEA:23920]
  N(6)-(1,2-dicarboxyethyl)-AMP = fumarate + AMP [RHEA:16853]

Not placed at a step:
Other members. Genes: B4V02_21465 (A0A222WR74)
